Cpsf3
Organism: Rattus norvegicus (translated from human by orthology)
Evidence: text mining, prediction, high-throughput screens or automatic expansion of pathway diagrams; not curated as such by hand
Identifier: A0A8I5ZTR8

Text-mined or predicted regulation:
Transcription factors without a cited paper, each regulates transcription of Cpsf3: A0A8I5ZMQ8, Egr1 [PAZAR, DoRothEA confidence D]